Lanosterol biosynthesis in Sitta europaea

Class: Terpene metabolism. Proteins placed by automatic annotation (unreviewed entries).

Sub-pathway: lanosterol from farnesyl diphosphate
Step 1 of 3: squalene synthase (EC 2.5.1.21). Genes: Fdft1 (SITEUR_R00153, A0A7L1URB9)
  2 (2E,6E)-farnesyl diphosphate + NADH + H(+) = squalene + 2 diphosphate + NAD(+) [RHEA:32299]
  2 (2E,6E)-farnesyl diphosphate + NADPH + H(+) = squalene + 2 diphosphate + NADP(+) [RHEA:32295]
  presqualene diphosphate + NADH + H(+) = squalene + diphosphate + NAD(+) [RHEA:22228]
  2 (2E,6E)-farnesyl diphosphate = presqualene diphosphate + diphosphate [RHEA:22672]
  presqualene diphosphate + NADPH + H(+) = squalene + diphosphate + NADP(+) [RHEA:22232]
Step 2 of 3: squalene monooxygenase (EC 1.14.14.17). Genes: Sqle (SITEUR_R04250, A0A7L1V9R1)
  squalene + reduced [NADPH--hemoprotein reductase] + O2 = (S)-2,3-epoxysqualene + oxidized [NADPH--hemoprotein reductase] + H2O + H(+) [RHEA:25282]
